2-deoxy-D-ribose 1-phosphate degradation in Flagellimonas sediminis

Class: Carbohydrate degradation. Proteins placed by automatic annotation (unreviewed entries).

Sub-pathway: D-glyceraldehyde 3-phosphate and acetaldehyde from 2-deoxy-alpha-D-ribose 1-phosphate
Step 2 of 2: deoxyribose-phosphate aldolase (EC 4.1.2.4). Genes: deoC (GTK07_12305, A0A6I5L0L7)
  2-deoxy-D-ribose 5-phosphate = D-glyceraldehyde 3-phosphate + acetaldehyde [RHEA:12821]
